Biotin metabolism - Haliotis rubra (blacklip abalone)
KEGG pathway hrj00780
Organism: Haliotis rubra (blacklip abalone) (Eukaryotes > Animals > other Protostomes > Mollusks)
The steps and any description are KEGG's general ones. This genome's genes are matched to them by orthology.
Class: Metabolism > Metabolism of cofactors and vitamins

Biotin (vitamin H or vitamin B7) is the essential cofactor of biotin-dependent carboxylases, such as pyruvate carboxylase and acetyl-CoA carboxylase. Mammals cannot synthesize biotin, while in bacteria, fungi, and plants it is synthesized from pimelate thioester through different pathways. In E. coli and many organisms, pimelate thioester is derived from malonyl-ACP. The pathway starts with the methylation to malonyl-ACP methyl ester, followed by the fatty acid chain elongation cycle to form pimeloyl-ACP methyl ester, which is then demethylated to form pimeloyl-ACP. Pimeloyl-ACP is converted to biotin through the final four steps in the biotin bicyclic ring assembly, which are conserved among biotin-producing organisms. In B. subtilis, biotin is derived from pimeloyl-ACP formed by oxidative cleavage of long-chain acyl-ACPs. Some bacteria synthesize biotin from pimeloyl-CoA derived from pimelate. Biotin is covalently attached to biotin-dependent carboxylase by biotin protein ligase, also known as holocarboxylase synthase in mammals, to form an active holocarboxylase. After degradation of the biotinylated carboxylase into biocytin, it is further degraded by biotinidase to release free biotin, which is recycled in holocarboxylase synthesis. Biotin is catabolized by beta-oxidation of the valeric acid side chain or oxidation of sulfur in the heterocyclic ring.

Reactions
Malonyl-[acp] methyl ester => 3-Ketoglutaryl-[acp] methyl ester. Malonyl-[acp] methyl ester + Malonyl-[acyl-carrier protein] <=> 3-Ketoglutaryl-[acp] methyl ester + CO2 + Acyl-carrier protein (R10115, EC 2.3.1.179). Catalysed by 3-oxoacyl-[acyl-carrier-protein] synthase II: 124253127.
Glutaryl-[acp] methyl ester => 3-Ketopimeloyl-[acp] methyl ester. Glutaryl-[acp] methyl ester + Malonyl-[acyl-carrier protein] <=> 3-Ketopimeloyl-[acp] methyl ester + CO2 + Acyl-carrier protein (R10119, EC 2.3.1.179). Catalysed by 3-oxoacyl-[acyl-carrier-protein] synthase II: 124253127.
Biotin => Biotinyl-5'-AMP. ATP + Biotin <=> Diphosphate + Biotinyl-5'-AMP (R01074, EC 6.3.4.10, 6.3.4.11, 6.3.4.15, 6.3.4.9). Catalysed by biotin---protein ligase: 124260194.
Biotinyl-5'-AMP => Holo-[carboxylase]. Biotinyl-5'-AMP + Apo-[carboxylase] <=> AMP + Holo-[carboxylase] (R05145, EC 6.3.4.10, 6.3.4.11, 6.3.4.15, 6.3.4.9). Catalysed by biotin---protein ligase: 124260194.
